Ubiquinone and other terpenoid-quinone biosynthesis in unclassified Lactobacillus (metagenomic species pangenome msp_1208)
Subsystem of Gut microbiome atlas model msp_1208, a genome-scale metabolic model of unclassified Lactobacillus (metagenomic species pangenome msp_1208). It holds 13 reactions.
The model file names no subsystems; reactions are grouped by the subsystem or pathway that their identifiers have in BiGG, VMH, KEGG or MetaCyc, so a group may be only a fragment of its pathway.

1. L-Tyrosine:2-oxoglutarate aminotransferase (rxn00527), EC 2.6.1.1, 2.6.1.1, 2.6.1.9, 2.6.1.5, 2.6.1.57, 2.6.1.9
   2-Oxoglutarate + L-Tyrosine <-> L-Glutamate + p-hydroxyphenylpyruvate  (cytosol)

2. 4-Hydroxyphenylpyruvate:oxygen oxidoreductase (rxn01827), EC 1.13.11.27
   O2 + p-hydroxyphenylpyruvate -> CO2 + Homogentisate  (cytosol)

3. Chorismate hydroxymutase (rxn01258), EC 5.4.4.2, 5.4.99.6
   Chorismate <-> Isochorismate  (cytosol)

4. 2-succinyl-5-enolpyruvyl-6-hydroxy-3-cyclohexene-1-carboxylate (rxn11702), EC 2.2.1.9
   2-Oxoglutarate + H+ + Isochorismate -> CO2 + 2-Succinyl-5-enolpyruvyl-6-hydroxy-3-cyclohexene-1-carboxylate  (cytosol)

5. 2-succinyl-6-hydroxy-2,4-cyclohexadiene-1-carboxylate synthase (rxn11703), EC 4.2.99.20
   2-Succinyl-5-enolpyruvyl-6-hydroxy-3-cyclohexene-1-carboxylate -> Pyruvate + SHCHC  (cytosol)

6. O-succinylbenzoate-CoA synthase (rxn02832), EC 4.2.1.-, 4.2.1.113
   SHCHC -> H2O + Succinylbenzoate  (cytosol)

7. O-Succinylbenzoate:CoA ligase (AMP-forming) (rxn02831), EC 6.2.1.26
   ATP + CoA + H+ + Succinylbenzoate -> PPi + AMP + Succinylbenzoyl-CoA  (cytosol)

8. rxn05024, EC 4.1.3.36
   H+ + Succinylbenzoyl-CoA -> H2O + 1,4-Dihydroxy-2-naphthoyl-CoA  (cytosol)

9. rxn05023, EC 3.1.2.-
   H2O + 1,4-Dihydroxy-2-naphthoyl-CoA -> CoA + H+ + 1-4-Dihydroxy-2-naphthoate  (cytosol)

10. rxn04673, EC 2.5.1.-
   1-4-Dihydroxy-2-naphthoate + Phytyl diphosphate -> CO2 + PPi + H+ + Demethylphylloquinone  (cytosol)

11. rxn04674, EC 2.1.1.-
   S-Adenosyl-L-methionine + Demethylphylloquinone -> S-Adenosyl-homocysteine + H+ + Vitamin K1  (cytosol)

12. rxn03397, EC 2.1.1.-
   S-Adenosyl-L-methionine + 2-Octaprenyl-6-methoxy-1,4-benzoquinone -> S-Adenosyl-homocysteine + H+ + 2-Octaprenyl-3-methyl-6-methoxy-1,4-benzoquinone  (cytosol)

13. s-adenosylmethione:2-demethylmenaquinol methyltransferase (rxn06831), EC 2.1.1.-
   S-Adenosyl-L-methionine + H+ + 2dmmq7 -> S-Adenosyl-homocysteine + mql7  (cytosol)